Organism: Mitsuokella multacida DSM 20544. Proteins placed by automatic annotation (unreviewed entries).

Sub-pathway: CoA from (R)-pantothenate
Step 1 of 5: pantothenate kinase (EC 2.7.1.33). Genes: coaX (MITSMUL_04779, C9KMX1)
  (R)-pantothenate + ATP = (R)-4'-phosphopantothenate + ADP + H(+) [RHEA:16373]
Step 3 of 5: phosphopantothenoylcysteine decarboxylase (EC 4.1.1.36); phosphopantothenate--cysteine ligase (CTP) (EC 6.3.2.5). Genes: coaBC (MITSMUL_03761, C9KKR1)
  N-[(R)-4-phosphopantothenoyl]-L-cysteine + H(+) = (R)-4'-phosphopantetheine + CO2 [RHEA:16793]
  (R)-4'-phosphopantothenate + L-cysteine + CTP = N-[(R)-4-phosphopantothenoyl]-L-cysteine + CMP + diphosphate + H(+) [RHEA:19397]
Step 4 of 5: pantetheine-phosphate adenylyltransferase (EC 2.7.7.3). Genes: coaD (MITSMUL_05383, C9KQ68)
  (R)-4'-phosphopantetheine + ATP + H(+) = 3'-dephospho-CoA + diphosphate [RHEA:19801]
Step 5 of 5: dephospho-CoA kinase (EC 2.7.1.24). Genes: coaE (MITSMUL_03500, C9KK02)
  3'-dephospho-CoA + ATP = ADP + CoA + H(+) [RHEA:18245]

Pathway: coenzyme A biosynthesis (cofactor biosynthesis) in Mitsuokella multacida DSM 20544.
